# Amino acid metabolism > aspartate group amino acid biosynthesis > aspartate-derived amino acids > methionine > L-homocysteine S-methyltransferase activities > methyl-tetrahydrofolate-dependent methionine synthase

Organism: Physcomitrium patens
Source: MapMan bin assignment (MapMan store resource 542)

Genes assigned to this bin (4):
- pp3c18_21210v3.1
- pp3c21_3730v3.1
- pp3c26_7220v3.1
- pp3c3_29280v3.1

Identifier: 4.2.2.6.2.1
Parent bin: Amino acid metabolism > aspartate group amino acid biosynthesis > aspartate-derived amino acids > methionine > L-homocysteine S-methyltransferase activities
